MapMan bin: Solute transport > carrier-mediated transport > TOC superfamily > transport protein (TSUP)
Species: Ceratophyllum demersum
Database: MapMan bin assignment (PLAZA 5.0)
Identifier: 24.2.6.2
Parent bin: Solute transport > carrier-mediated transport > TOC superfamily

Genes assigned to this bin (4):
CDE02G1887, CDE02G3033, CDE05G0534, CDE05G3451
